NAD(+) biosynthesis in Heterostelium album PN500

Class: Cofactor biosynthesis. Proteins placed by automatic annotation (unreviewed entries).

Sub-pathway: nicotinate D-ribonucleotide from nicotinate
Step 1 of 1: nicotinate phosphoribosyltransferase (EC 6.3.4.21). Genes: naprt (PPL_12524, D3BMV1)
  5-phospho-alpha-D-ribose 1-diphosphate + nicotinate + ATP + H2O = nicotinate beta-D-ribonucleotide + ADP + phosphate + diphosphate [RHEA:36163]

Sub-pathway: quinolinate from L-kynurenine
Step 1 of 3: kynurenine 3-monooxygenase (EC 1.14.13.9). Genes: kmo (PPL_03899, D3B5G1)
  L-kynurenine + NADPH + O2 + H(+) = 3-hydroxy-L-kynurenine + NADP(+) + H2O [RHEA:20545]
Step 2 of 3: kynureninase (EC 3.7.1.3). Genes: kynu (PPL_07112, D3BEF3)
  3-hydroxy-L-kynurenine + H2O = 3-hydroxyanthranilate + L-alanine + H(+) [RHEA:25143]
  L-kynurenine + H2O = anthranilate + L-alanine + H(+) [RHEA:16813]
Step 3 of 3: 3-hydroxyanthranilate 3,4-dioxygenase (EC 1.13.11.6). Genes: haao (PPL_03153, D3B432)
  3-hydroxyanthranilate + O2 = (2Z,4Z)-2-amino-3-carboxymuconate 6-semialdehyde [RHEA:17953]

Sub-pathway: nicotinate D-ribonucleotide from quinolinate
Step 1 of 1: nicotinate-nucleotide diphosphorylase (carboxylating) (EC 2.4.2.19). Genes: qprt (PPL_08484, D3BIB6)
  nicotinate beta-D-ribonucleotide + CO2 + diphosphate = quinolinate + 5-phospho-alpha-D-ribose 1-diphosphate + 2 H(+) [RHEA:12733]

Sub-pathway: deamido-NAD(+) from nicotinate D-ribonucleotide
Step 1 of 1: nicotinate-nucleotide adenylyltransferase (EC 2.7.7.18); nicotinamide-nucleotide adenylyltransferase (EC 2.7.7.1). Genes: PPL_04474 (D3B7N6)
  nicotinate beta-D-ribonucleotide + ATP + H(+) = deamido-NAD(+) + diphosphate [RHEA:22860]
  beta-nicotinamide D-ribonucleotide + ATP + H(+) = diphosphate + NAD(+) [RHEA:21360]

Sub-pathway: NAD(+) from deamido-NAD(+) (L-Gln route)
Step 1 of 1: NAD(+) synthase (glutamine-hydrolyzing) (EC 6.3.5.1). Genes: nadsyn1 (PPL_03938, D3B5K0)
  deamido-NAD(+) + L-glutamine + ATP + H2O = L-glutamate + AMP + diphosphate + NAD(+) + H(+) [RHEA:24384]

Not placed at a step:
Other members. Genes: PPL_08487 (D3BIB9)
